NAD metabolism in Brachyspira aalborgi PC5538III lc
Subsystem of AGORA2 Brachyspira aalborgi PC5538III lc, a genome-scale metabolic model of Brachyspira aalborgi PC5538III lc, version 2.01. It holds 11 reactions and 11 genes.

- ATP + NAD+ -> ADP + H+ + NADP+ in the cytosol. NAD Kinase (EC 2.7.1.23), encoded by Brachyspira_aalborgi_PC5538III_lc__.RAST.CDS.371.
- dTTP + NAD+ -> dTDP + H+ + NADP+ in the cytosol. NAD kinase (dTTP) (EC 2.7.1.23), encoded by Brachyspira_aalborgi_PC5538III_lc__.RAST.CDS.371.
- phosphate + N-Ribosylnicotinamide <-> H+ + Nicotinamide + alpha-D-Ribose 1-phosphate in the cytosol. Purine-Nucleoside Phosphorylase (EC 2.4.2.-, 2.4.2.1), encoded by Brachyspira_aalborgi_PC5538III_lc__.RAST.CDS.2285.
- H2O + Nicotinamide -> Nicotinate + Ammonium in the cytosol. nicotinamidase (EC 3.5.1.19), encoded by Brachyspira_aalborgi_PC5538III_lc__.RAST.CDS.1916 or Brachyspira_aalborgi_PC5538III_lc__.RAST.CDS.2049.
- H+ + Nicotinate + 5-Phospho-alpha-D-ribose 1-diphosphate -> Nicotinate D-ribonucleotide + Diphosphate in the cytosol. NAPRTase (EC 2.4.2.11), encoded by Brachyspira_aalborgi_PC5538III_lc__.RAST.CDS.465.
- ATP + H+ + Nicotinate D-ribonucleotide -> Deamino-NAD+ + Diphosphate in the cytosol. Nicotinate-Nucleotide Adenylyltransferase (EC 2.7.7.1, 2.7.7.18), encoded by Brachyspira_aalborgi_PC5538III_lc__.RAST.CDS.914.
- ATP + Deamino-NAD+ + Ammonium -> AMP + H+ + NAD+ + Diphosphate in the cytosol. NAD synthase (nh3) (EC 6.3.1.5, 6.3.5.1), encoded by Brachyspira_aalborgi_PC5538III_lc__.RAST.CDS.1897 or Brachyspira_aalborgi_PC5538III_lc__.RAST.CDS.15.
- ATP + Deamino-NAD+ + L-glutamine + H2O -> AMP + L-glutamate + H+ + NAD+ + Diphosphate in the cytosol. NAD Synthase (Glutamine-Hydrolysing) (EC 6.3.5.1), encoded by Brachyspira_aalborgi_PC5538III_lc__.RAST.CDS.1897 or Brachyspira_aalborgi_PC5538III_lc__.RAST.CDS.15.
- 5,6-Dimethylbenzimidazole + Nicotinate D-ribonucleotide -> N1-(5-Phospho-alpha-D-ribosyl)-5,6-dimethylbenzimidazole + H+ + Nicotinate in the cytosol. Nicotinate-nucleotide dimethylbenzimidazole phosphoribosyltransferase (EC 2.4.2.21), no gene assigned.
- H+ + Nicotinate + alpha-D-Ribose 1-phosphate <-> Nicotinate D-ribonucleoside + phosphate in the cytosol. nucleotide phosphatase (EC 2.4.2.1), encoded by Brachyspira_aalborgi_PC5538III_lc__.RAST.CDS.2285.
- H2O + Nicotinate D-ribonucleotide -> Nicotinate D-ribonucleoside + phosphate in the cytosol. Nicotinate D-Ribonucleotide Phosphohydrolase (EC 3.1.3.-, 3.1.3.5), encoded by Brachyspira_aalborgi_PC5538III_lc__.RAST.CDS.1639 or Brachyspira_aalborgi_PC5538III_lc__.RAST.CDS.935 or Brachyspira_aalborgi_PC5538III_lc__.RAST.CDS.1636.

Genes: Brachyspira_aalborgi_PC5538III_lc__.RAST.CDS.371, Brachyspira_aalborgi_PC5538III_lc__.RAST.CDS.1897, Brachyspira_aalborgi_PC5538III_lc__.RAST.CDS.15, Brachyspira_aalborgi_PC5538III_lc__.RAST.CDS.465, Brachyspira_aalborgi_PC5538III_lc__.RAST.CDS.1916, Brachyspira_aalborgi_PC5538III_lc__.RAST.CDS.2049, Brachyspira_aalborgi_PC5538III_lc__.RAST.CDS.914, Brachyspira_aalborgi_PC5538III_lc__.RAST.CDS.2285, Brachyspira_aalborgi_PC5538III_lc__.RAST.CDS.1639, Brachyspira_aalborgi_PC5538III_lc__.RAST.CDS.935, Brachyspira_aalborgi_PC5538III_lc__.RAST.CDS.1636